A KEGG organism pathway
Organism: Hydrogenophaga crocea (Prokaryotes > Bacteria > Betaproteobacteria > Hydrogenophaga)
The steps and any description are KEGG's general ones. This genome's genes are matched to them by orthology.

Reaction sequence 1 (genes listed for only part of it)
Step 1: GTP => Formamidopyrimidine nucleoside triphosphate. GTP + H2O <=> Formamidopyrimidine nucleoside triphosphate (R00428, EC 3.5.4.16). Catalysed by GTP cyclohydrolase IA: G9Q37_21250.
Step 2: Formamidopyrimidine nucleoside triphosphate => 2,5-Diaminopyrimidine nucleoside triphosphate. Formamidopyrimidine nucleoside triphosphate + H2O <=> 2,5-Diaminopyrimidine nucleoside triphosphate + Formate (R05046, EC 3.5.4.16). Catalysed by GTP cyclohydrolase IA: G9Q37_21250.
Step 3: 2,5-Diaminopyrimidine nucleoside triphosphate <=> 2,5-Diamino-6-(5'-triphosphoryl-3',4'-trihydroxy-2'-oxopentyl)-amino-4-oxopyrimidine (R05048, EC 3.5.4.16). Catalysed by GTP cyclohydrolase IA: G9Q37_21250.
Step 4: 2,5-Diamino-6-(5'-triphosphoryl-3',4'-trihydroxy-2'-oxopentyl)-amino-4-oxopyrimidine => 7,8-Dihydroneopterin 3'-triphosphate. 7,8-Dihydroneopterin 3'-triphosphate + H2O <=> 2,5-Diamino-6-(5'-triphosphoryl-3',4'-trihydroxy-2'-oxopentyl)-amino-4-oxopyrimidine (R04639, EC 3.5.4.16). Catalysed by GTP cyclohydrolase IA: G9Q37_21250.
Step 5: 7,8-Dihydroneopterin 3'-triphosphate => Dihydroneopterin phosphate. 7,8-Dihydroneopterin 3'-triphosphate + H2O <=> Dihydroneopterin phosphate + Diphosphate (R04638, EC 3.6.1.67). Catalysed by dihydroneopterin triphosphate diphosphatase: nudB (G9Q37_21220).
Step 6: Dihydroneopterin phosphate => 7,8-Dihydroneopterin. Reaction R04621. No gene is listed for this step.
Step 7: 7,8-Dihydroneopterin => 6-(Hydroxymethyl)-7,8-dihydropterin. 7,8-Dihydroneopterin <=> Glycolaldehyde + 6-(Hydroxymethyl)-7,8-dihydropterin (R03504, EC 4.1.2.25). Catalysed by 7,8-dihydroneopterin aldolase/epimerase/oxygenase: G9Q37_19525.
Step 8: 6-(Hydroxymethyl)-7,8-dihydropterin => 6-Hydroxymethyl-7,8-dihydropterin diphosphate. ATP + 6-(Hydroxymethyl)-7,8-dihydropterin <=> AMP + 6-Hydroxymethyl-7,8-dihydropterin diphosphate (R03503, EC 2.7.6.3). Catalysed by 2-amino-4-hydroxy-6-hydroxymethyldihydropteridine diphosphokinase: folK (G9Q37_02390).
Step 9: From the product of step 7: 6-(Hydroxymethyl)-7,8-dihydropterin => Dihydropteroate. 6-(Hydroxymethyl)-7,8-dihydropterin + 4-Aminobenzoate <=> Dihydropteroate + H2O (R03066, EC 2.5.1.15). Catalysed by dihydropteroate synthase: folP (G9Q37_08010).
Step 10: From the product of step 8: 6-Hydroxymethyl-7,8-dihydropterin diphosphate => Dihydropteroate. 6-Hydroxymethyl-7,8-dihydropterin diphosphate + 4-Aminobenzoate <=> Diphosphate + Dihydropteroate (R03067, EC 2.5.1.15). Catalysed by dihydropteroate synthase: folP.
Step 11: Dihydropteroate => Dihydrofolate. ATP + Dihydropteroate + L-Glutamate <=> ADP + Orthophosphate + Dihydrofolate (R02237, EC 6.3.2.12, 6.3.2.17). Catalysed by dihydrofolate synthase / folylpolyglutamate synthase: folC (G9Q37_01745).
Step 12: Dihydrofolate <=> Tetrahydrofolate. Tetrahydrofolate + NAD+ <=> Dihydrofolate + NADH + H+ (R00936, EC 1.5.1.3). Catalysed by dihydrofolate reductase: G9Q37_04000. Alternatively: Tetrahydrofolate + NADP+ <=> Dihydrofolate + NADPH + H+ (R00939, EC 1.5.1.3). Catalysed by dihydrofolate reductase: G9Q37_04000.

Reaction sequence 2
Step 1: GTP => (8S)-3',8-Cyclo-7,8-dihydroguanosine 5'-triphosphate. GTP + S-Adenosyl-L-methionine + Reduced acceptor <=> (8S)-3',8-Cyclo-7,8-dihydroguanosine 5'-triphosphate + 5'-Deoxyadenosine + L-Methionine + Acceptor (R09394, EC 4.1.99.22). Catalysed by GTP 3',8-cyclase: moaA (G9Q37_07805).
Step 2: (8S)-3',8-Cyclo-7,8-dihydroguanosine 5'-triphosphate => Precursor Z. (8S)-3',8-Cyclo-7,8-dihydroguanosine 5'-triphosphate + H2O <=> Precursor Z + Diphosphate (R11372, EC 4.6.1.17). Catalysed by cyclic pyranopterin monophosphate synthase: moaC (G9Q37_16835).
Step 3: Precursor Z => Molybdopterin. Precursor Z + 2 Thiocarboxy-[sulfur-carrier protein] <=> Molybdopterin + 2 Sulfur-carrier protein (R09395, EC 2.8.1.12). Catalysed by molybdopterin synthase catalytic subunit: G9Q37_09325.
Step 4: Molybdopterin => Adenylated molybdopterin. ATP + Molybdopterin <=> Diphosphate + Adenylated molybdopterin (R09726, EC 2.7.7.75). Catalysed by molybdopterin adenylyltransferase: mog (G9Q37_03015).
Step 5: Adenylated molybdopterin => Molybdoenzyme molybdenum cofactor. Adenylated molybdopterin + Molybdate <=> Molybdoenzyme molybdenum cofactor + AMP + H2O (R09735, EC 2.10.1.1). Catalysed by molybdopterin molybdotransferase: G9Q37_07815, G9Q37_09335.

Reaction sequence 3 (genes listed for only part of it)
Step 1: GTP => Formamidopyrimidine nucleoside triphosphate. Reaction R00428 (G9Q37_21250), as in step 1 of reaction sequence 1.
Step 2: Formamidopyrimidine nucleoside triphosphate => 2,5-Diaminopyrimidine nucleoside triphosphate. Reaction R05046 (G9Q37_21250), as in step 2 of reaction sequence 1.
Step 3: 2,5-Diaminopyrimidine nucleoside triphosphate => 2,5-Diamino-6-(5'-triphosphoryl-3',4'-trihydroxy-2'-oxopentyl)-amino-4-oxopyrimidine. Reaction R05048 (G9Q37_21250), as in step 3 of reaction sequence 1.
Step 4: 2,5-Diamino-6-(5'-triphosphoryl-3',4'-trihydroxy-2'-oxopentyl)-amino-4-oxopyrimidine => 7,8-Dihydroneopterin 3'-triphosphate. Reaction R04639 (G9Q37_21250), as in step 4 of reaction sequence 1.
Step 5: 7,8-Dihydroneopterin 3'-triphosphate => 6-Carboxy-5,6,7,8-tetrahydropterin. Reaction R09959. No gene is listed for this step.
Step 6: 6-Carboxy-5,6,7,8-tetrahydropterin => 7-Carboxy-7-carbaguanine. 6-Carboxy-5,6,7,8-tetrahydropterin <=> 7-Carboxy-7-carbaguanine + Ammonia (R10002, EC 4.3.99.3). Catalysed by 7-carboxy-7-deazaguanine synthase: queE (G9Q37_19980).
Step 7: 7-Carboxy-7-carbaguanine => 7-Cyano-7-carbaguanine. 2 ATP + Ammonia + 7-Carboxy-7-carbaguanine <=> 2 AMP + 2 Diphosphate + 7-Cyano-7-carbaguanine (R09978, EC 6.3.4.20). Catalysed by 7-cyano-7-deazaguanine synthase: queC (G9Q37_20460).
Step 8: 7-Cyano-7-carbaguanine => 7-Aminomethyl-7-carbaguanine. 7-Aminomethyl-7-carbaguanine + 2 NADP+ <=> 7-Cyano-7-carbaguanine + 2 NADPH + 2 H+ (R07605, EC 1.7.1.13). Catalysed by 7-cyano-7-deazaguanine reductase: queF (G9Q37_11875).

Further reactions
GTP => 2,5-Diamino-6-(5-phospho-D-ribosylamino)pyrimidin-4(3H)-one. GTP + 4 H2O <=> Formate + 2,5-Diamino-6-(5-phospho-D-ribosylamino)pyrimidin-4(3H)-one + 2 Orthophosphate (R00425, EC 3.5.4.25). Catalysed by 3,4-dihydroxy 2-butanone 4-phosphate synthase / GTP cyclohydrolase II: ribB (G9Q37_04360).
7,8-Dihydroneopterin => 7,8-Dihydroxanthopterin. 7,8-Dihydroneopterin + Oxygen <=> 7,8-Dihydroxanthopterin + Formate + Glycolaldehyde (R11037, EC 1.13.11.81). Catalysed by 7,8-dihydroneopterin aldolase/epimerase/oxygenase: G9Q37_19525.
7,8-Dihydroneopterin <=> 7,8-Dihydromonapterin (R11073, EC 5.1.99.8). Catalysed by 7,8-dihydroneopterin aldolase/epimerase/oxygenase: G9Q37_19525.
Dihydrofolate <=> Folate. Dihydrofolate + NAD+ <=> Folate + NADH + H+ (R02235, EC 1.5.1.3). Catalysed by dihydrofolate reductase: G9Q37_04000.
Folate => Tetrahydrofolate. Tetrahydrofolate + 2 NAD+ <=> Folate + 2 NADH + 2 H+ (R00937, EC 1.5.1.3). Catalysed by dihydrofolate reductase: G9Q37_04000.
Tetrahydrofolate <=> THF-L-glutamate. ATP + Tetrahydrofolate + L-Glutamate <=> ADP + Orthophosphate + THF-L-glutamate (R00942, EC 6.3.2.17). Catalysed by dihydrofolate synthase / folylpolyglutamate synthase: folC.
Folate => Tetrahydrofolate. Tetrahydrofolate + 2 NADP+ <=> Folate + 2 NADPH + 2 H+ (R00940, EC 1.5.1.3). Catalysed by dihydrofolate reductase: G9Q37_04000.
Dihydrofolate <=> Folate. Dihydrofolate + NADP+ <=> Folate + NADPH + H+ (R02236, EC 1.5.1.3). Catalysed by dihydrofolate reductase: G9Q37_04000.
Tetrahydrobiopterin => 4a-Hydroxytetrahydrobiopterin. L-Phenylalanine + Tetrahydrobiopterin + Oxygen <=> L-Tyrosine + 4a-Hydroxytetrahydrobiopterin (R07211, EC 1.14.16.1). Catalysed by phenylalanine-4-hydroxylase: G9Q37_19070.
4a-Hydroxytetrahydrobiopterin => Dihydrobiopterin. 4a-Hydroxytetrahydrobiopterin <=> Dihydrobiopterin + H2O (R04734, EC 4.2.1.96). Catalysed by 4a-hydroxytetrahydrobiopterin dehydratase: G9Q37_10985.
7,8-Dihydrobiopterin => Tetrahydrobiopterin. Tetrahydrobiopterin + NADP+ <=> 7,8-Dihydrobiopterin + NADPH + H+ (R11765, EC 1.5.1.3). Catalysed by dihydrofolate reductase: G9Q37_04000.
Molybdoenzyme molybdenum cofactor => Guanylyl molybdenum cofactor. Molybdoenzyme molybdenum cofactor + GTP <=> Guanylyl molybdenum cofactor + Diphosphate (R11581, EC 2.7.7.77). Catalysed by molybdenum cofactor guanylyltransferase: mobA (G9Q37_07810).
Chorismate => 4-Amino-4-deoxychorismate. Chorismate + L-Glutamine <=> 4-Amino-4-deoxychorismate + L-Glutamate (R01716, EC 2.6.1.85). Catalysed by para-aminobenzoate synthetase / 4-amino-4-deoxychorismate lyase: pabB (G9Q37_21345).
4-Amino-4-deoxychorismate => 4-Aminobenzoate. 4-Amino-4-deoxychorismate <=> 4-Aminobenzoate + Pyruvate (R05553, EC 4.1.3.38). Catalysed by para-aminobenzoate synthetase / 4-amino-4-deoxychorismate lyase: pabB.
THF-polyglutamate <=> THF-polyglutamate. ATP + THF-polyglutamate(n) + L-Glutamate <=> ADP + Orthophosphate + THF-polyglutamate(n+1) (R04241, EC 6.3.2.17). Catalysed by dihydrofolate synthase / folylpolyglutamate synthase: folC.

This pathway is Folate biosynthesis - Hydrogenophaga crocea.
KEGG pathway hcz00790
Class: Metabolism > Metabolism of cofactors and vitamins

Modules complete in this genome
Tetrahydrofolate biosynthesis, GTP => THF (M00126)
Molybdenum cofactor biosynthesis, GTP => molybdenum cofactor (M00880)
